A KEGG organism pathway
Organism: Lingula anatina (Eukaryotes > Animals > other Protostomes > Brachiopoda)
The steps and any description are KEGG's general ones. This genome's genes are matched to them by orthology.

[Reaction sequence 1]
1) D-Galactose <=> alpha-D-Galactose (R10619, EC 5.1.3.3). Catalysed by aldose 1-epimerase: 106150697, 106160988, 106161882.
2) alpha-D-Galactose => alpha-D-Galactose 1-phosphate. ATP + alpha-D-Galactose <=> ADP + alpha-D-Galactose 1-phosphate (R01092, EC 2.7.1.6). Catalysed by galactokinase: 106177621.
3) alpha-D-Galactose 1-phosphate + UDP-glucose <=> UDP-alpha-D-galactose + D-Glucose 1-phosphate. UDP-glucose + alpha-D-Galactose 1-phosphate <=> D-Glucose 1-phosphate + UDP-alpha-D-galactose (R00955, EC 2.7.7.12). Catalysed by UDPglucose--hexose-1-phosphate uridylyltransferase: 106168962.
4) UDP-alpha-D-galactose <=> UDP-glucose. UDP-glucose <=> UDP-alpha-D-galactose (R00291, EC 5.1.3.2). Catalysed by UDP-glucose 4-epimerase: LOC106170386 (106170386).

[Further reactions]
D-Tagatose 6-phosphate <=> D-Tagatose 1,6-bisphosphate. D-Tagatose 6-phosphate + ATP <=> D-Tagatose 1,6-bisphosphate + ADP (R03236, EC 2.7.1.11). Catalysed by 6-phosphofructokinase 1: 106165455, 106175583.
D-Tagatose 6-phosphate <=> D-Tagatose 1,6-bisphosphate. CTP + D-Tagatose 6-phosphate <=> CDP + D-Tagatose 1,6-bisphosphate (R03237, EC 2.7.1.11). Catalysed by 6-phosphofructokinase 1: 106165455, 106175583.
D-Tagatose 6-phosphate <=> D-Tagatose 1,6-bisphosphate. UTP + D-Tagatose 6-phosphate <=> UDP + D-Tagatose 1,6-bisphosphate (R03238, EC 2.7.1.11). Catalysed by 6-phosphofructokinase 1: 106165455, 106175583.
D-Tagatose 6-phosphate <=> D-Tagatose 1,6-bisphosphate. ITP + D-Tagatose 6-phosphate <=> IDP + D-Tagatose 1,6-bisphosphate (R03239, EC 2.7.1.11). Catalysed by 6-phosphofructokinase 1: 106165455, 106175583.
UDP-alpha-D-galactose => Lactose. UDP-alpha-D-galactose + D-Glucose <=> UDP + Lactose (R00503, EC 2.4.1.22). Catalysed by beta-1,4-galactosyltransferase 2: 106153491, 106159675, 106164999, 106177178.
Lactose => alpha-D-Glucose + D-Galactose. Lactose + H2O <=> alpha-D-Glucose + D-Galactose (R01678, EC 3.2.1.23). Catalysed by beta-galactosidase: 106167554.
alpha-D-Glucose <=> alpha-D-Glucose 6-phosphate. ATP + alpha-D-Glucose <=> ADP + alpha-D-Glucose 6-phosphate (R01786, EC 2.7.1.1). Catalysed by hexokinase: 106159237, 106159903, 106171988.
alpha-D-Glucose 6-phosphate <=> alpha-D-Glucose. alpha-D-Glucose 6-phosphate + H2O <=> alpha-D-Glucose + Orthophosphate (R01788, EC 3.1.3.9). Catalysed by glucose-6-phosphatase: 106165096.
alpha-D-Galactosyl-(1->3)-1D-myo-inositol <=> D-Galactose + myo-Inositol. alpha-D-Galactosyl-(1->3)-1D-myo-inositol + H2O <=> myo-Inositol + D-Galactose (R01194, EC 3.2.1.22). Catalysed by alpha-galactosidase: 106155315, LOC106163087 (106163087).
Raffinose => Sucrose. Raffinose + H2O <=> D-Galactose + Sucrose (R01103, EC 3.2.1.22). Catalysed by alpha-galactosidase: 106155315, LOC106163087.
Sucrose => D-Glucose + D-Fructose. Sucrose + H2O <=> D-Fructose + D-Glucose (R00801, EC 3.2.1.20). Catalysed by maltase-glucoamylase: 106172255, 106172919, 106181238; lysosomal alpha-glucosidase: 106161988, 106164793, 106171772, 106174580.
Melibiose => D-Galactose + D-Glucose. Melibiose + H2O <=> D-Galactose + D-Glucose (R01101, EC 3.2.1.22). Catalysed by alpha-galactosidase: 106155315, LOC106163087.
Stachyose => D-Galactose + Raffinose. Stachyose + H2O <=> Raffinose + D-Galactose (R03634, EC 3.2.1.22). Catalysed by alpha-galactosidase: 106155315, LOC106163087.
D-Gal alpha 1->6D-Gal alpha 1->6D-Glucose => Melibiose + D-Galactose. D-Gal alpha 1->6D-Gal alpha 1->6D-Glucose + H2O <=> D-Galactose + Melibiose (R05549, EC 3.2.1.22). Catalysed by alpha-galactosidase: 106155315, LOC106163087.
D-Glucose 1-phosphate <=> UDP-glucose. UTP + D-Glucose 1-phosphate <=> Diphosphate + UDP-glucose (R00289, EC 2.7.7.9). Catalysed by UTP--glucose-1-phosphate uridylyltransferase: 106172757.
D-Glucose 1-phosphate <=> alpha-D-Glucose 6-phosphate (R00959, EC 5.4.2.2). Catalysed by phosphoglucomutase: LOC106180121 (106180121); phosphoglucomutase / phosphopentomutase: 106168905, 106173349.
3-beta-D-Galactosyl-sn-glycerol <=> Glycerol + D-Galactose. 3-beta-D-Galactosyl-sn-glycerol + H2O <=> D-Galactose + Glycerol (R01104, EC 3.2.1.22). Catalysed by alpha-galactosidase: 106155315, LOC106163087.
Epimelibiose <=> D-Mannose + D-Galactose. Epimelibiose + H2O <=> D-Mannose + D-Galactose (R01329, EC 3.2.1.22). Catalysed by alpha-galactosidase: 106155315, LOC106163087.
Melibiitol <=> D-Sorbitol + D-Galactose. Melibiitol + H2O <=> D-Sorbitol + D-Galactose (R02926, EC 3.2.1.22). Catalysed by alpha-galactosidase: 106155315, LOC106163087.

This pathway is Galactose metabolism - Lingula anatina.
KEGG pathway lak00052
Class: Metabolism > Carbohydrate metabolism

[Modules complete in this genome]
Galactose degradation, Leloir pathway, galactose => alpha-D-glucose-1P (M00632)
UDP-Gal biosynthesis, Gal => UDP-Gal (M00554)
